# Butanoate metabolism - Betta splendens (Siamese fighting fish)
KEGG pathway bspl00650
Organism: Betta splendens (Siamese fighting fish) (Eukaryotes > Animals > Fishes > other Teleostei)
Derived from the reference map by orthology, which does not show that the pathway is active here.
Class: Metabolism > Carbohydrate metabolism

GABA (gamma-Aminobutyrate) shunt (module M00027, complete in this genome)
1) L-Glutamate => 4-Aminobutanoate. L-Glutamate <=> 4-Aminobutanoate + CO2 (R00261, EC 4.1.1.15). Catalysed by glutamate decarboxylase: gad3 (114843942), 114844581, 114846753, gad2 (114853782).
2) 4-Aminobutanoate <=> Succinate semialdehyde. 4-Aminobutanoate + 2-Oxoglutarate <=> Succinate semialdehyde + L-Glutamate (R01648, EC 2.6.1.19). Catalysed by 4-aminobutyrate aminotransferase / (S)-3-amino-2-methylpropionate transaminase: abat (114861160).
3) Succinate semialdehyde => Succinate. Succinate semialdehyde + NAD+ + H2O <=> Succinate + NADH + H+ (R00713, EC 1.2.1.24). Catalysed by succinate-semialdehyde dehydrogenase: aldh5a1 (114842836).

Ketone body biosynthesis, acetyl-CoA => acetoacetate/3-hydroxybutyrate/acetone (module M00088, partly present)
1) Acetyl-CoA <=> Acetoacetyl-CoA. 2 Acetyl-CoA <=> CoA + Acetoacetyl-CoA (R00238, EC 2.3.1.9). Catalysed by acetyl-CoA C-acetyltransferase: acat1 (114869184), acat2 (114849516).
2) Acetoacetyl-CoA + Acetyl-CoA => (S)-3-Hydroxy-3-methylglutaryl-CoA. (S)-3-Hydroxy-3-methylglutaryl-CoA + CoA <=> Acetyl-CoA + H2O + Acetoacetyl-CoA (R01978, EC 2.3.3.10). Catalysed by hydroxymethylglutaryl-CoA synthase: hmgcs1 (114867240).
3) (S)-3-Hydroxy-3-methylglutaryl-CoA => Acetoacetate + Acetyl-CoA. (S)-3-Hydroxy-3-methylglutaryl-CoA <=> Acetyl-CoA + Acetoacetate (R01360, EC 4.1.3.4). Catalysed by hydroxymethylglutaryl-CoA lyase: hmgcll1 (114841765), hmgcl (114848113).
4) Acetoacetate <=> (R)-3-Hydroxybutanoate. (R)-3-Hydroxybutanoate + NAD+ <=> Acetoacetate + NADH + H+ (R01361, EC 1.1.1.30). Catalysed by 3-hydroxybutyrate dehydrogenase: bdh1 (114853514).
5) From the product of step 3: Acetoacetate => Acetone. Reaction R01366. No gene is listed for this step.

Further reactions
  Acetoacetate <=> Acetoacetyl-CoA. Succinyl-CoA + Acetoacetate <=> Succinate + Acetoacetyl-CoA (R00410, EC 2.8.3.5). Catalysed by 3-oxoacid CoA-transferase: oxct1a (114861476).
  Acetoacetate => Acetoacetyl-CoA. ATP + Acetoacetate + CoA <=> AMP + Diphosphate + Acetoacetyl-CoA (R01357, EC 6.2.1.16). Catalysed by acetoacetyl-CoA synthetase: aacs (114862567).
  Butanoyl-CoA => Crotonoyl-CoA. Butanoyl-CoA + FAD <=> FADH2 + Crotonoyl-CoA (R01175, EC 1.3.8.1). Catalysed by butyryl-CoA dehydrogenase: acads (114866468).
  Crotonoyl-CoA <=> (S)-3-Hydroxybutanoyl-CoA. (S)-3-Hydroxybutanoyl-CoA <=> Crotonoyl-CoA + H2O (R03026, EC 4.2.1.17). Catalysed by enoyl-CoA hydratase: echs1 (114841772); enoyl-CoA hydratase / 3-hydroxyacyl-CoA dehydrogenase / 3,2-trans-enoyl-CoA isomerase: ehhadh (114847834); enoyl-CoA hydratase / long-chain 3-hydroxyacyl-CoA dehydrogenase: hadhab (114848644).
  (S)-3-Hydroxybutanoyl-CoA <=> Acetoacetyl-CoA. (S)-3-Hydroxybutanoyl-CoA + NAD+ <=> Acetoacetyl-CoA + NADH + H+ (R01975, EC 1.1.1.35). Catalysed by 3-hydroxyacyl-CoA dehydrogenase: hadh (114862410); enoyl-CoA hydratase / 3-hydroxyacyl-CoA dehydrogenase / 3,2-trans-enoyl-CoA isomerase: ehhadh.
  2-Oxoglutarate => 2-Hydroxyglutarate. 2-Hydroxyglutarate + FAD <=> 2-Oxoglutarate + FADH2 (R03534, EC 1.1.99.2). Catalysed by 2-hydroxyglutarate dehydrogenase: l2hgdh (114848667).

Compounds on the reference map, across all species
Pyruvate; Acetyl-CoA; L-Glutamate; 2-Oxoglutarate; Succinate; Succinyl-CoA; Fumarate; Methanol; Butanoyl-CoA; Acetoacetate; Acetone; Succinate semialdehyde; Butanoic acid; Acetoacetyl-CoA; 4-Aminobutanoate; (S)-3-Hydroxy-3-methylglutaryl-CoA; (R)-Malate; Diacetyl; (R)-Acetoin; Crotonoyl-CoA; 4-Hydroxybutanoic acid; (R)-3-Hydroxybutanoate; (S)-3-Hydroxybutanoyl-CoA; Maleic acid; Butanal; (S)-Acetoin; Propan-2-ol; Vinylacetyl-CoA; Glutaconyl-1-CoA; Butanoylphosphate; 2-Hydroxyglutarate; (R,R)-Butane-2,3-diol; (S,S)-Butane-2,3-diol; 2-Hydroxyglutaryl-CoA; (R)-3-Hydroxybutanoyl-CoA; (R)-3-((R)-3-Hydroxybutanoyloxy)butanoate; (S)-2-Acetolactate; 1-Butanol; Poly-beta-hydroxybutyrate; 3-Butynoate; 3-Butyn-1-al; 3-Butyn-1-ol; 4-Hydroxybutyryl-CoA; Methyl acetate; meso-2,3-Butanediol; Propane; Butane

Modules complete in this genome
  GABA (gamma-Aminobutyrate) shunt (M00027)

Related pathways
  Glycolysis / Gluconeogenesis; Citrate cycle (TCA cycle); Alanine, aspartate and glutamate metabolism; Arginine and proline metabolism; Pyruvate metabolism; Vitamin B6 metabolism
